Cofactor and Prosthetic Group Biosynthesis in Rivularia sp. PCC 7116
Subsystem of KBase model GCF_000316665.1, a genome-scale metabolic model of Rivularia sp. PCC 7116. It holds 5 reactions and 9 genes.
The model file names no subsystems; reactions are grouped by the subsystem or pathway that their identifiers have in BiGG, VMH, KEGG or MetaCyc, so a group may be only a fragment of its pathway.

1. Biotin synthase (rxn08180_c0), EC 2.8.1.6
   S-Adenosyl-L-methionine + S + Dethiobiotin => L-Methionine + H+ + BIOT + 5'-Deoxyadenosine  (cytosol)
   Genes: RIV7116_RS10390

2. 2C-methyl-D-erythritol 2,4 cyclodiphosphate dehydratase (rxn05293_c0)
   NADH + H+ + 2-C-methyl-D-erythritol2-4-cyclodiphosphate => H2O + NAD + 1-Hydroxy-2-methyl-2-butenyl 4-diphosphate  (cytosol)
   Genes: RIV7116_RS09365

3. thiazole phosphate synthesis (rxn09310_c0)
   ATP + L-Tyrosine + L-Cysteine + 1-deoxy-D-xylulose5-phosphate => H2O + CO2 + PPi + AMP + L-Alanine + 2 H+ + 4-Methyl-5--2-phosphoethyl-thiazole + 4-Hydroxy-benzylalcohol  (cytosol)
   Genes: RIV7116_RS11400 and RIV7116_RS00425 and RIV7116_RS22915 and RIV7116_RS28190 and RIV7116_RS16180 and RIV7116_RS16910

4. Cobalt-precorrin-2 C(20)-methyltransferase (rxn04046_c0), EC 2.1.1.151
   S-Adenosyl-L-methionine + 2 H+ + Cobalt-precorrin 2 <=> S-Adenosyl-homocysteine + Cobalt-precorrin 3  (cytosol)
   Genes: RIV7116_RS18415

5. S-adenosylmethione:2-demethylmenaquinone methyltransferase (rxn10094_c0)
   S-Adenosyl-L-methionine + 2-Demethylmenaquinone 8 => S-Adenosyl-homocysteine + H+ + Menaquinone 8  (cytosol)

Genes: RIV7116_RS10390, RIV7116_RS09365, RIV7116_RS11400, RIV7116_RS00425, RIV7116_RS22915, RIV7116_RS28190, RIV7116_RS16180, RIV7116_RS16910, RIV7116_RS18415